# Il12rb1
Organism: Rattus norvegicus

Ligands in cell-cell communication lists:
- Il12a (Interleukin-12 subunit alpha): listed by ConnectomeDB2025; inferred from the human pair; PMID 11086056
- Il12b: listed by ConnectomeDB2025; inferred from the human pair; PMID 29287995, 7843232
- Il23a (Interleukin-23 subunit alpha): listed by ConnectomeDB2025; inferred from the human pair; PMID 11114383